Organism: Arsukibacterium ikkense. Proteins placed by automatic annotation (unreviewed entries).

Sub-pathway: 1-deoxy-D-xylulose 5-phosphate from D-glyceraldehyde 3-phosphate and pyruvate
Step 1 of 1: 1-deoxy-D-xylulose-5-phosphate synthase (EC 2.2.1.7). Genes: dxs (WG68_16980, A0A0M2V4R9)
  D-glyceraldehyde 3-phosphate + pyruvate + H(+) = 1-deoxy-D-xylulose 5-phosphate + CO2 [RHEA:12605]

Pathway: 1-deoxy-D-xylulose 5-phosphate biosynthesis (metabolic intermediate biosynthesis) in Arsukibacterium ikkense.
